Organism: Oryzicola mucosus. Proteins placed by automatic annotation (unreviewed entries).

Sub-pathway: isocitrate from oxaloacetate
Step 1 of 2: citrate synthase (unknown stereospecificity) (EC 2.3.3.16); citrate (Si)-synthase (EC 2.3.3.1). Genes: gltA (ICI42_16690, A0A8J6U8X2)
  oxaloacetate + acetyl-CoA + H2O = citrate + CoA + H(+) [RHEA:16845]
Step 2 of 2: aconitate hydratase (EC 4.2.1.3); 2-methylisocitrate dehydratase (EC 4.2.1.99). Genes: acnA (ICI42_04875, A0A8J6TWR0)
  citrate = D-threo-isocitrate [RHEA:10336]
  (2S,3R)-3-hydroxybutane-1,2,3-tricarboxylate = 2-methyl-cis-aconitate + H2O [RHEA:17941]

Sub-pathway: succinate from succinyl-CoA (ligase route)
Step 1 of 1: succinate--CoA ligase (ADP-forming) (EC 6.2.1.5); succinate--CoA ligase (GDP-forming) (EC 6.2.1.4). Genes: sucD (ICI42_04780, A0A8J6PLW0)
  succinate + ATP + CoA = succinyl-CoA + ADP + phosphate [RHEA:17661]
  GTP + succinate + CoA = succinyl-CoA + GDP + phosphate [RHEA:22120]
Step 1 of 1: succinate--CoA ligase (ADP-forming) (EC 6.2.1.5); succinate--CoA ligase (GDP-forming) (EC 6.2.1.4); malate--CoA ligase (EC 6.2.1.9). Genes: sucC (ICI42_04795, A0A8J6U4A9)
  succinate + ATP + CoA = succinyl-CoA + ADP + phosphate [RHEA:17661]
  GTP + succinate + CoA = succinyl-CoA + GDP + phosphate [RHEA:22120]
  (S)-malate + ATP + CoA = (S)-malyl-CoA + ADP + phosphate [RHEA:26193]

Sub-pathway: fumarate from succinate (eukaryal route)
Step 1 of 1: succinate dehydrogenase (EC 1.3.5.1). Genes: ICI42_05115 (A0A8J6U173), ICI42_05110 (A0A8J6U6Z4)
  a quinone + succinate = fumarate + a quinol [RHEA:40523]

Sub-pathway: (S)-malate from fumarate
Step 1 of 1: fumarate hydratase (EC 4.2.1.2). Genes: fumC (ICI42_13815, A0A8J6U581)
  (S)-malate = fumarate + H2O [RHEA:12460]

Not placed at a step:
Other members. Genes: sdhD (ICI42_05120, A0A8J6PS40)

Pathway: tricarboxylic acid cycle (carbohydrate metabolism) in Oryzicola mucosus.
